Organism: Nicator chloris. Proteins placed by automatic annotation (unreviewed entries).

Other members. Genes: Pts (NICCHL_R00464, A0A852HSY0)

Pathway: tetrahydrobiopterin biosynthesis (cofactor biosynthesis) in Nicator chloris.
